# Photosynthesis > photophosphorylation > cytochrome b6/f complex > assembly > CCS cytochrome f/c6 maturation system (system II) > assembly factor (Ccs5/CcdA)

Organism: Amborella trichopoda
Source: MapMan bin assignment (PLAZA 5.0)

Genes assigned to this bin (1):
- ATR0751G163

Identifier: 1.1.2.9.2.3
Parent bin: Photosynthesis > photophosphorylation > cytochrome b6/f complex > assembly > CCS cytochrome f/c6 maturation system (system II)
